Glycolysis in Luteimonas yindakuii

Class: Carbohydrate degradation. Proteins placed by automatic annotation (unreviewed entries).

Sub-pathway: D-glyceraldehyde 3-phosphate and glycerone phosphate from D-glucose
Step 2 of 4: glucose-6-phosphate isomerase (EC 5.3.1.9). Genes: pgi (E4582_05545, A0A4Z1R428)
  alpha-D-glucose 6-phosphate = beta-D-fructose 6-phosphate [RHEA:11816]
Step 3 of 4: diphosphate--fructose-6-phosphate 1-phosphotransferase (EC 2.7.1.90). Genes: pfp (E4582_10935, A0A4Z1R9B6)
  beta-D-fructose 6-phosphate + diphosphate = beta-D-fructose 1,6-bisphosphate + phosphate + H(+) [RHEA:13613]
Step 4 of 4: fructose-bisphosphate aldolase (EC 4.1.2.13). Genes: E4582_00290 (A0A4Z1RGV8)
  beta-D-fructose 1,6-bisphosphate = D-glyceraldehyde 3-phosphate + dihydroxyacetone phosphate [RHEA:14729]

Sub-pathway: D-glyceraldehyde 3-phosphate from glycerone phosphate
Step 1 of 1: triose-phosphate isomerase (EC 5.3.1.1). Genes: tpiA (E4582_05350, A0A4Z1R424)
  D-glyceraldehyde 3-phosphate = dihydroxyacetone phosphate [RHEA:18585]

Sub-pathway: pyruvate from D-glyceraldehyde 3-phosphate
Step 2 of 5: phosphoglycerate kinase (EC 2.7.2.3). Genes: pgk (E4582_00280, A0A4Z1RFA9)
  (2R)-3-phosphoglycerate + ATP = (2R)-3-phospho-glyceroyl phosphate + ADP [RHEA:14801]
Step 3 of 5: phosphoglycerate mutase (2,3-diphosphoglycerate-dependent) (EC 5.4.2.11); phosphoglycerate mutase (2,3-diphosphoglycerate-independent) (EC 5.4.2.12). Genes: gpmI (E4582_13095, A0A4Z1RG94)
  (2R)-2-phosphoglycerate = (2R)-3-phosphoglycerate [RHEA:15901]
Step 4 of 5: phosphopyruvate hydratase (EC 4.2.1.11). Genes: eno (E4582_01275, A0A4Z1RHD7)
  (2R)-2-phosphoglycerate = phosphoenolpyruvate + H2O [RHEA:10164]
Step 5 of 5: pyruvate kinase (EC 2.7.1.40). Genes: pyk (E4582_00285, A0A4Z1R9J1)
  pyruvate + ATP = phosphoenolpyruvate + ADP + H(+) [RHEA:18157]

Not placed at a step:
Other members. Genes: E4582_10460 (A0A4Z1RM03)
